A KEGG organism pathway
Organism: Thermophilibacter immobilis (Prokaryotes > Bacteria > Actinomycetota > Thermophilibacter)
Genes are placed on KEGG's reference pathway by orthology. The organism may not use every step.
Only part of this genome's gene assignments is listed here.

Reaction sequence 1
(1) L-Glutamate => N-Acetyl-L-glutamate. Acetyl-CoA + L-Glutamate <=> CoA + N-Acetyl-L-glutamate (R00259, EC 2.3.1.1). Catalysed by glutamate N-acetyltransferase / amino-acid N-acetyltransferase: argJ (INP52_06740).
(2) N-Acetyl-L-glutamate => N-Acetyl-L-glutamate 5-phosphate. ATP + N-Acetyl-L-glutamate <=> ADP + N-Acetyl-L-glutamate 5-phosphate (R02649, EC 2.7.2.8). Catalysed by acetylglutamate kinase: argB (INP52_06735).
(3) N-Acetyl-L-glutamate 5-phosphate => N-Acetyl-L-glutamate 5-semialdehyde. N-Acetyl-L-glutamate 5-semialdehyde + Orthophosphate + NADP+ <=> N-Acetyl-L-glutamate 5-phosphate + NADPH + H+ (R03443, EC 1.2.1.38). Catalysed by N-acetyl-gamma-glutamyl-phosphate reductase: INP52_06745.
(4) N-Acetyl-L-glutamate 5-semialdehyde => N-Acetylornithine. N-Acetylornithine + 2-Oxoglutarate <=> N-Acetyl-L-glutamate 5-semialdehyde + L-Glutamate (R02283, EC 2.6.1.11). Catalysed by acetylornithine/N-succinyldiaminopimelate aminotransferase: INP52_06730.
(5) N-Acetylornithine <=> L-Ornithine. N-Acetylornithine + L-Glutamate <=> L-Ornithine + N-Acetyl-L-glutamate (R02282, EC 2.3.1.35). Catalysed by glutamate N-acetyltransferase / amino-acid N-acetyltransferase: argJ.

Reaction sequence 2
(1) Carbamoyl phosphate + L-Ornithine => L-Citrulline. Carbamoyl phosphate + L-Ornithine <=> Orthophosphate + L-Citrulline (R01398, EC 2.1.3.3). Catalysed by ornithine carbamoyltransferase: argF (INP52_05550), argF (INP52_08375).
(2) L-Citrulline + L-Aspartate => N-(L-Arginino)succinate. ATP + L-Citrulline + L-Aspartate <=> AMP + Diphosphate + N-(L-Arginino)succinate (R01954, EC 6.3.4.5). Catalysed by argininosuccinate synthase: INP52_09725.
(3) N-(L-Arginino)succinate => L-Arginine + Fumarate. N-(L-Arginino)succinate <=> Fumarate + L-Arginine (R01086, EC 4.3.2.1). Catalysed by argininosuccinate lyase: argH (INP52_09720).

Reaction sequence 3 (genes listed for only part of it)
(1) Ammonia => L-Glutamine. ATP + L-Glutamate + Ammonia <=> ADP + Orthophosphate + L-Glutamine (R00253, EC 6.3.1.2). Catalysed by glutamine synthetase: INP52_03100, INP52_03290.
(2) L-Glutamine => Carbamoyl phosphate. 2 ATP + L-Glutamine + HCO3- + H2O <=> 2 ADP + Orthophosphate + L-Glutamate + Carbamoyl phosphate (R00575, EC 6.3.5.5). Catalysed by carbamoyl-phosphate synthase large subunit: carB (INP52_05915); carbamoyl-phosphate synthase small subunit: carA (INP52_05920).
(3) Carbamoyl phosphate => L-Citrulline. Reaction R01398 (argF), as in step 1 of reaction sequence 2.
(4) L-Citrulline => N-(L-Arginino)succinate. Reaction R01954 (INP52_09725), as in step 2 of reaction sequence 2.
(5) N-(L-Arginino)succinate => L-Arginine. Reaction R01086 (argH), as in step 3 of reaction sequence 2.
(6) L-Arginine => CO2 + Ammonia. Reaction R13308.

Further reactions
  Ammonia <=> Carbamoyl phosphate. ATP + Ammonia + HCO3- <=> ADP + Carbamoyl phosphate + H2O (R00150, EC 2.7.2.2). Catalysed by carbamate kinase: arcC (INP52_07480), INP52_08370.
  L-Glutamate <=> Ammonia. L-Glutamate + NADP+ + H2O <=> 2-Oxoglutarate + Ammonia + NADPH + H+ (R00248, EC 1.4.1.4). Catalysed by glutamate dehydrogenase (NADP+): gdhA (INP52_05925).
  L-Arginine <=> L-Citrulline. L-Arginine + H2O <=> L-Citrulline + Ammonia (R00552, EC 3.5.3.6). Catalysed by arginine deiminase: INP52_05555, INP52_08380.
  L-Glutamine => Ammonia. L-Glutamine + H2O <=> L-Glutamate + Ammonia (R00256, EC 6.3.5.5). Catalysed by carbamoyl-phosphate synthase large subunit: carB; carbamoyl-phosphate synthase small subunit: carA.
  2-Oxoglutarate => L-Glutamate. L-Alanine + 2-Oxoglutarate <=> Pyruvate + L-Glutamate (R00258, EC 2.6.1.2). Catalysed by alanine-synthesizing transaminase: INP52_00935.
  2-Oxoglutarate => L-Glutamate. L-Aspartate + 2-Oxoglutarate <=> Oxaloacetate + L-Glutamate (R00355, EC 2.6.1.1). Catalysed by aspartate aminotransferase: INP52_00545.

The pathway described above: Arginine biosynthesis - Thermophilibacter immobilis
KEGG pathway tio00220
Class: Metabolism > Amino acid metabolism

Modules complete in this genome
  Ornithine biosynthesis, glutamate => ornithine (M00028)
  Arginine biosynthesis, ornithine => arginine (M00844)
